A KEGG organism pathway
Organism: Saccharomyces eubayanus (Eukaryotes > Fungi > Ascomycetes > Saccharomycetes)
Genes are placed on KEGG's reference pathway by orthology. The organism may not use every step.

Genes:
* DI49_4318: RNH1-like protein [K03469; EC 3.1.26.4]
* DI49_0062: RFA1-like protein [K07466]
* DI49_1123: POL30-like protein [K04802]
* DI49_2567: DNA2-like protein [K10742; EC 5.6.2.3, 3.1.-.-]
* DI49_3264: RAD27-like protein [K04799; EC 3.1.-.-]
* DI49_0914: CDC9-like protein [K10747; EC 6.5.1.1, 6.5.1.6, 6.5.1.7]
* DI49_4629: POL1-like protein [K02320; EC 2.7.7.7]
* DI49_0144: POL12-like protein [K02321]
* DI49_2788: PRI1-like protein [K02684; EC 2.7.7.102]
* DI49_3328: PRI2-like protein [K02685]
* DI49_0968: POL3-like protein [K02327; EC 2.7.7.7]
* DI49_3022: POL31-like protein [K02328]
* DI49_3049: POL32-like protein [K03504]
* DI49_4485: POL2-like protein [K02324; EC 2.7.7.7]
* DI49_5620: DPB2-like protein [K02325; EC 2.7.7.7]
* DI49_0315: DPB4-like protein [K02326; EC 2.7.7.7]
* DI49_2950: DLS1-like protein [K03506; EC 2.7.7.7]
* DI49_1301: DPB3-like protein [K03506; EC 2.7.7.7]
* DI49_0158: MCM2-like protein [K02540; EC 5.6.2.3]
* DI49_1360: MCM3-like protein [K02541; EC 5.6.2.3]
* DI49_5476: MCM4-like protein [K02212; EC 5.6.2.3]
* DI49_3784: MCM5-like protein [K02209; EC 5.6.2.3]
* DI49_1778: MCM6-like protein [K02542; EC 5.6.2.3]
* DI49_1228: MCM7-like protein [K02210; EC 5.6.2.3]
* DI49_4438: RFA2-like protein [K10739]
* DI49_5045: RFC1-like protein [K10754]
* DI49_2311: RFC4-like protein [K10755]
* DI49_3081: RFC2-like protein [K10755]
* DI49_4457: RFC3-like protein [K10756]
* DI49_1122: RFC5-like protein [K10756]
* DI49_4659: RNH201-like protein [K10743; EC 3.1.26.4]

Name of this pathway: DNA replication - Saccharomyces eubayanus
KEGG pathway seub03030
Class: Genetic Information Processing > Replication and repair

A complex network of interacting proteins and enzymes is required for DNA replication. Generally, DNA replication follows a multistep enzymatic pathway. At the DNA replication fork, a DNA helicase (DnaB or MCM complex) precedes the DNA synthetic machinery and unwinds the duplex parental DNA in cooperation with the SSB or RPA. On the leading strand, replication occurs continuously in a 5 to 3 direction, whereas on the lagging strand, DNA replication occurs discontinuously by synthesis and joining of short Okazaki fragments. In prokaryotes, the leading strand replication apparatus consists of a DNA polymerase (pol III core), a sliding clamp (beta), and a clamp loader (gamma delta complex). The DNA primase (DnaG) is needed to form RNA primers. Normally, during replication of the lagging-strand DNA template, an RNA primer is removed either by an RNase H or by the 5 to 3 exonuclease activity of DNA pol I, and the DNA ligase joins the Okazaki fragments. In eukaryotes, three DNA polymerases (alpha, delta, and epsilon) have been identified. DNA primase forms a permanent complex with DNA polymerase alpha. PCNA and RFC function as a clamp and a clamp loader. FEN 1 and RNase H1 remove the RNA from the Okazaki fragments and DNA ligase I joins the DNA.
